Organism: Coffea canephora
Source: MapMan bin assignment (PLAZA 5.0)

Subgroup 1 (49):
Cc00_g13890, Cc08_g15910, Cc08_g11060, Cc02_g38600, Cc05_g04000, Cc02_g01860, Cc02_g39120, Cc08_g06420, Cc07_g00980, Cc05_g14660, Cc01_g18730, Cc01_g14950, Cc02_g22190, Cc10_g06400, Cc05_g09630, Cc10_g04810, Cc09_g03640, Cc08_g15270, Cc07_g03120, Cc08_g15290, Cc06_g15010, Cc07_g06340, Cc11_g12480, Cc09_g08300, Cc04_g05080,
Cc05_g08580, Cc02_g05280, Cc03_g00670, Cc02_g15550, Cc08_g07860, Cc06_g02490, Cc07_g16570, Cc09_g09190, Cc06_g03470, Cc11_g12210, Cc11_g17170, Cc09_g07330, Cc07_g16400, Cc07_g03730, Cc00_g21560, Cc02_g38550, Cc08_g07850, Cc04_g15400, Cc02_g05270, Cc09_g01430, Cc02_g25200, Cc05_g15790, Cc00_g06830, Cc02_g02240

Subgroup 2 (4):
Cc05_g11950, Cc08_g02760, Cc10_g06770, Cc02_g13510

MapMan bin: RNA biosynthesis > transcriptional regulation > WRKY transcription factor activity
Identifier: 15.5.22
Parent bin: RNA biosynthesis > transcriptional regulation
Child terms with annotated genes: RNA biosynthesis > transcriptional regulation > WRKY transcription factor activity > transcription factor (WRKY) (49); RNA biosynthesis > transcriptional regulation > WRKY transcription factor activity > WRKY-regulatory transcriptional co-factor (VQ) (4)
